Pathway: Porphyrin metabolism - Orrella daihaiensis
KEGG pathway odh00860
Organism: Orrella daihaiensis (Prokaryotes > Bacteria > Betaproteobacteria > Orrella)
Derived from the reference map by orthology, which does not show that the pathway is active here.
Only part of this genome's gene assignments is listed here.
Class: Metabolism > Metabolism of cofactors and vitamins

Heme biosynthesis, plants and bacteria, glutamate => heme (module M00121, complete in this genome)
1) L-Glutamate => L-Glutamyl-tRNA(Glu). tRNA(Glu) + L-Glutamate + ATP <=> L-Glutamyl-tRNA(Glu) + Diphosphate + AMP (R05578, EC 6.1.1.17). Catalysed by glutamyl-tRNA synthetase: DHf2319_12125.
2) L-Glutamyl-tRNA(Glu) => (S)-4-Amino-5-oxopentanoate. L-Glutamyl-tRNA(Glu) + NADPH + H+ <=> (S)-4-Amino-5-oxopentanoate + tRNA(Glu) + NADP+ (R04109, EC 1.2.1.70). Catalysed by glutamyl-tRNA reductase: DHf2319_12605.
3) (S)-4-Amino-5-oxopentanoate => 5-Aminolevulinate. 5-Aminolevulinate <=> (S)-4-Amino-5-oxopentanoate (R02272, EC 5.4.3.8). Catalysed by glutamate-1-semialdehyde 2,1-aminomutase: hemL (DHf2319_12280).
4) 5-Aminolevulinate => Porphobilinogen. 2 5-Aminolevulinate <=> Porphobilinogen + 2 H2O (R00036, EC 4.2.1.24). Catalysed by porphobilinogen synthase: hemB (DHf2319_00580).
5) Porphobilinogen => Hydroxymethylbilane. 4 Porphobilinogen + H2O <=> Hydroxymethylbilane + 4 Ammonia (R00084, EC 2.5.1.61). Catalysed by hydroxymethylbilane synthase: hemC (DHf2319_09765).
6) Hydroxymethylbilane => Uroporphyrinogen III. Hydroxymethylbilane <=> Uroporphyrinogen III + H2O (R03165, EC 4.2.1.75). Catalysed by uroporphyrinogen-III synthase: DHf2319_09760.
7) Uroporphyrinogen III => Coproporphyrinogen III. Uroporphyrinogen III <=> Coproporphyrinogen III + 4 CO2 (R03197, EC 4.1.1.37). Catalysed by uroporphyrinogen decarboxylase: DHf2319_12500.
8) Coproporphyrinogen III => Protoporphyrinogen IX. Coproporphyrinogen III + Oxygen <=> Protoporphyrinogen IX + 2 CO2 + 2 H2O (R03220, EC 1.3.3.3). Catalysed by coproporphyrinogen III oxidase: hemF (DHf2319_06685). Alternatively: Coproporphyrinogen III + 2 S-Adenosyl-L-methionine <=> Protoporphyrinogen IX + 2 CO2 + 2 L-Methionine + 2 5'-Deoxyadenosine (R06895, EC 1.3.98.3). Catalysed by oxygen-independent coproporphyrinogen III oxidase: hemN (DHf2319_03695).
9) Protoporphyrinogen IX => Protoporphyrin. Reaction R03222 or R09489 or R12605.
10) Protoporphyrin => Heme. Protoporphyrin + Fe2+ <=> Heme + 2 H+ (R00310, EC 4.98.1.1). Catalysed by protoporphyrin/coproporphyrin ferrochelatase: DHf2319_05880.

Further reactions
* Uroporphyrinogen III => Precorrin 2. 2 S-Adenosyl-L-methionine + Uroporphyrinogen III <=> 2 S-Adenosyl-L-homocysteine + Precorrin 2 (R03194, EC 2.1.1.107). Catalysed by uroporphyrin-III C-methyltransferase: DHf2319_09755.
* Cob(II)yrinate a,c diamide => Adenosyl cobyrinate a,c diamide. 2 ATP + 2 Cob(II)yrinate a,c diamide + [Reduced NADPH---hemoprotein reductase] <=> 2 Triphosphate + 2 Adenosyl cobyrinate a,c diamide + [Oxidized NADPH---hemoprotein reductase] (R12184, EC 2.5.1.17). Catalysed by cob(I)alamin adenosyltransferase: DHf2319_13125.
* Coproporphyrin III => Fe-coproporphyrin III. Fe-coproporphyrin III + 2 H+ <=> Coproporphyrin III + Fe2+ (R11329, EC 4.99.1.9). Catalysed by protoporphyrin/coproporphyrin ferrochelatase: DHf2319_05880.
* Cob(I)yrinate a,c diamide => Adenosyl cobyrinate a,c diamide. Cob(I)yrinate a,c diamide + ATP <=> Adenosyl cobyrinate a,c diamide + Triphosphate (R05220, EC 2.5.1.17). Catalysed by cob(I)alamin adenosyltransferase: DHf2319_13125.
* Uroporphyrinogen I => Coproporphyrinogen I. Uroporphyrinogen I <=> Coproporphyrinogen I + 4 CO2 (R04972, EC 4.1.1.37). Catalysed by uroporphyrinogen decarboxylase: DHf2319_12500.
* Fe2+ => Fe3+. Oxygen + 4 Fe2+ + 4 H+ <=> 4 Fe3+ + 2 H2O (R00078, EC 1.16.3.1). Catalysed by bacterioferritin: bfr (DHf2319_03320), bfr (DHf2319_03325).
* Heme => Heme O. Heme + H2O + trans,trans-Farnesyl diphosphate <=> Heme O + Diphosphate (R07411, EC 2.5.1.141). Catalysed by heme o synthase: DHf2319_01220.
* Heme O => Heme A. Heme O + H2O + 2 Acceptor <=> Heme A + 2 Reduced acceptor (R07412, EC 1.17.99.9). Catalysed by heme a synthase: DHf2319_01225.
* Cob(I)alamin => Cobamide coenzyme. ATP + Cob(I)alamin <=> Triphosphate + Cobamide coenzyme (R01492, EC 2.5.1.17). Catalysed by cob(I)alamin adenosyltransferase: DHf2319_13125.
* Cobinamide => Adenosyl cobinamide. ATP + Cobinamide <=> Triphosphate + Adenosyl cobinamide (R07268, EC 2.5.1.17). Catalysed by cob(I)alamin adenosyltransferase: DHf2319_13125.

Modules complete in this genome
* Heme biosynthesis, plants and bacteria, glutamate => heme (M00121)
